Pathway: Glutathione metabolism - Chlorobium chlorochromatii
KEGG pathway cch00480
Organism: Chlorobium chlorochromatii (Prokaryotes > Bacteria > Chlorobiota > Chlorobium)
Genes are placed on KEGG's reference pathway by orthology. The organism may not use every step.
Class: Metabolism > Metabolism of other amino acids

Reactions:
  Cys-Gly => Glycine + L-Cysteine. Cys-Gly + H2O <=> L-Cysteine + Glycine (R00899, EC 3.4.11.1). Catalysed by leucyl aminopeptidase: Cag_0823.
  R-S-Cysteinylglycine => S-Substituted L-cysteine + Glycine. R-S-Cysteinylglycine + H2O <=> S-Substituted L-cysteine + Glycine (R04951, EC 3.4.11.1). Catalysed by leucyl aminopeptidase: Cag_0823.
  NADP+ => NADPH. Isocitrate + NADP+ <=> 2-Oxoglutarate + CO2 + NADPH + H+ (R00267, EC 1.1.1.42). Catalysed by isocitrate dehydrogenase: Cag_1410.
  NADP+ => NADPH. 6-Phospho-D-gluconate + NADP+ <=> D-Ribulose 5-phosphate + CO2 + NADPH + H+ (R01528, EC 1.1.1.44). Catalysed by 6-phosphogluconate dehydrogenase: Cag_1669.
  NADP+ => NADPH. beta-D-Glucose 6-phosphate + NADP+ <=> D-Glucono-1,5-lactone 6-phosphate + NADPH + H+ (R02736, EC 1.1.1.363, 1.1.1.49). Catalysed by glucose-6-phosphate 1-dehydrogenase: Cag_1668.
